# D-Amino acid metabolism - Christiangramia fulva
KEGG pathway grs00470
Organism: Christiangramia fulva (Prokaryotes > Bacteria > Bacteroidota > Christiangramia)
Derived from the reference map by orthology, which does not show that the pathway is active here.
Class: Metabolism > Metabolism of other amino acids

Reactions
  D-Ornithine <=> 5-Amino-2-oxopentanoic acid. D-Ornithine + 2-Oxo acid <=> 5-Amino-2-oxopentanoic acid + D-Amino acid (R02459, EC 2.6.1.21). Catalysed by D-alanine transaminase: C7S20_11700.
  D-Arginine <=> 5-Guanidino-2-oxopentanoate. D-Arginine + 2-Oxo acid <=> 5-Guanidino-2-oxopentanoate + D-Amino acid (R02924, EC 2.6.1.21). Catalysed by D-alanine transaminase: C7S20_11700.
  L-Alanine <=> D-Alanine (R00401, EC 5.1.1.1). Catalysed by alanine racemase: alr (C7S20_05320).
  D-Alanine <=> Pyruvate. D-Alanine + 2-Oxoglutarate <=> Pyruvate + D-Glutamate (R01148, EC 2.6.1.21). Catalysed by D-alanine transaminase: C7S20_11700.
  D-Alanine => D-Alanyl-D-alanine. ATP + 2 D-Alanine <=> ADP + Orthophosphate + D-Alanyl-D-alanine (R01150, EC 6.3.2.4). Catalysed by D-alanine-D-alanine ligase: C7S20_01400.
  D-Alanine <=> Pyruvate. D-Amino acid + Pyruvate <=> 2-Oxo acid + D-Alanine (R01344, EC 2.6.1.21). Catalysed by D-alanine transaminase: C7S20_11700.
  L-Aspartate <=> D-Aspartate (R00491, EC 5.1.1.13). Catalysed by aspartate racemase: C7S20_12360.
  D-Glutamine => D-Glutamate. D-Glutamine + H2O <=> D-Glutamate + Ammonia (R01579, EC 3.5.1.2). Catalysed by glutaminase: C7S20_01620.
  D-Glutamate => UDP-N-acetylmuramoyl-L-alanyl-D-glutamate. ATP + UDP-N-acetylmuramoyl-L-alanine + D-Glutamate <=> ADP + Orthophosphate + UDP-N-acetylmuramoyl-L-alanyl-D-glutamate (R02783, EC 6.3.2.9). Catalysed by UDP-N-acetylmuramoylalanine--D-glutamate ligase: C7S20_01790.
  N-Acetyl-D-glutamate <=> N-Acetyl-L-glutamate (R13097, EC 5.1.1.25). Catalysed by L-Ala-D/L-Glu epimerase / N-acetyl-D-glutamate racemase: C7S20_11105.
  L-Glutamate <=> D-Glutamate (R00260, EC 5.1.1.3). Catalysed by glutamate racemase: murI (C7S20_08700).
  D-Phenylalanine <=> Phenylpyruvate. D-Phenylalanine + 2-Oxoglutarate <=> Phenylpyruvate + D-Glutamate (R01582, EC 2.6.1.21). Catalysed by D-alanine transaminase: C7S20_11700.
  LL-2,6-Diaminoheptanedioate <=> meso-2,6-Diaminoheptanedioate (R02735, EC 5.1.1.7). Catalysed by diaminopimelate epimerase: C7S20_00625.
  meso-2,6-Diaminoheptanedioate => L-Lysine. meso-2,6-Diaminoheptanedioate <=> L-Lysine + CO2 (R00451, EC 4.1.1.20). Catalysed by diaminopimelate decarboxylase: lysA (C7S20_11895).
  D-Lysine => 6-Amino-2-oxohexanoate. D-Lysine + 2-Oxo acid <=> 6-Amino-2-oxohexanoate + D-Amino acid (R02851, EC 2.6.1.21). Catalysed by D-alanine transaminase: C7S20_11700.

Compounds on the reference map, across all species
Pyruvate; L-Glutamate; 2-Oxoglutarate; Oxaloacetate; Glycine; L-Alanine; L-Lysine; L-Aspartate; L-Arginine; L-Glutamine; L-Serine; L-Methionine; L-Ornithine; L-Phenylalanine; Acetaldehyde; L-Cysteine; D-Alanine; Putrescine; L-Histidine; L-Proline; Phenylpyruvate; L-Threonine; D-Glutamate; D-Aspartate; 5-Aminopentanoate; 2,5-Dioxopentanoate; D-Ornithine; N-Acetyl-L-glutamate; LL-2,6-Diaminoheptanedioate; meso-2,6-Diaminoheptanedioate; UDP-N-acetylmuramoyl-L-alanyl-D-glutamate; D-Lysine; D-Serine; D-Proline; D-Arginine; D-Cysteine; D-Glutamine; D-Threonine; D-Methionine; D-Alanyl-D-alanine; 5-Amino-2-oxopentanoic acid; Hydroxyproline; 4-Methylthio-2-oxobutanoic acid; Bacitracin; Cadaverine; D-Lombricine; 5-Oxo-D-proline; D-Phenylalanine; N-Phospho-D-lombricine; 6-Amino-2-oxohexanoate; 2-Amino-4-oxopentanoic acid; cis-4-Hydroxy-D-proline; 1-Pyrroline-2-carboxylate; 5-Guanidino-2-oxopentanoate; 5-D-Glutamyl-D-glutamyl-peptide; (2R,4S)-2,4-Diaminopentanoate; O-D-Alanyl-poly(ribitol phosphate); 1-Pyrroline-4-hydroxy-2-carboxylate; D-Alanyl-alanyl-poly(glycerolphosphate); (2R,5S)-2,5-Diaminohexanoate; N-Acetyl-D-phenylalanine; 2-Amino-5-oxohexanoate; Linatine; 2-Oxo-4-hydroxy-5-aminovalerate; Pyrrole-2-carboxylate; D-Histidine; Staphylopine; (2S)-2-Amino-4-{[(1R)-1-carboxy-2-(1H-imidazol-4-yl)ethyl]amino}butanoate; N-Acetyl-D-glutamate

Related pathways
  Glycolysis / Gluconeogenesis; Citrate cycle (TCA cycle); Alanine, aspartate and glutamate metabolism; Glycine, serine and threonine metabolism; Cysteine and methionine metabolism; Lysine biosynthesis; Lysine degradation; Arginine and proline metabolism; Histidine metabolism; Phenylalanine metabolism; Peptidoglycan biosynthesis; Pyruvate metabolism
